Tricarboxylic acid cycle in Oxyruncus cristatus

Class: Carbohydrate metabolism. Proteins placed by automatic annotation (unreviewed entries).

Sub-pathway: isocitrate from oxaloacetate
Step 1 of 2: citrate synthase (unknown stereospecificity) (EC 2.3.3.16); citrate (Si)-synthase (EC 2.3.3.1). Genes: Cs (OXYCRI_R12646, A0A7L1A4P2)
  oxaloacetate + acetyl-CoA + H2O = citrate + CoA + H(+) [RHEA:16845]
Step 2 of 2: aconitate hydratase (EC 4.2.1.3). Genes: Aco2 (OXYCRI_R07513, A0A7L1AA02)
  citrate = D-threo-isocitrate [RHEA:10336]

Sub-pathway: succinate from succinyl-CoA (ligase route)
Step 1 of 1: succinate--CoA ligase (ADP-forming) (EC 6.2.1.5). Genes: Sucla2 (OXYCRI_R01999, A0A7L0ZV30)
  succinate + ATP + CoA = succinyl-CoA + ADP + phosphate [RHEA:17661]
Step 1 of 1: succinate--CoA ligase (GDP-forming) (EC 6.2.1.4). Genes: Suclg2 (OXYCRI_R00822, A0A7L0ZTV0)
  GTP + succinate + CoA = succinyl-CoA + GDP + phosphate [RHEA:22120]

Sub-pathway: fumarate from succinate (eukaryal route)
Step 1 of 1: succinate dehydrogenase (EC 1.3.5.1). Genes: Sdhb (OXYCRI_R05492, A0A7L0Z969)
  a quinone + succinate = fumarate + a quinol [RHEA:40523]

Sub-pathway: (S)-malate from fumarate
Step 1 of 1: fumarate hydratase (EC 4.2.1.2). Genes: Fh (OXYCRI_R12985, A0A7L0ZA95)
  (S)-malate = fumarate + H2O [RHEA:12460]
